Pathway: Vancomycin resistance - Sphingosinicella sp. BN140058
KEGG pathway sphs01502
Organism: Sphingosinicella sp. BN140058 (Prokaryotes > Bacteria > Alphaproteobacteria > Sphingosinicella)
Genes are placed on KEGG's reference pathway by orthology. The organism may not use every step.
Only part of this genome's gene assignments is listed here.
Class: Human Diseases > Drug resistance: antimicrobial

Vancomycin (VCM) is a glycopeptide antibiotic agent that inhibits the synthesis of peptidolgycan in the production of bacterial cell walls. It is active in most Gram-positive bacteria and acts by binding to the D-Ala-D-Ala C-terminus of pentapeptide, thus blocking the addition of subunits to the peptidoglycan backbone. The resistance to VCM was first described among enterococci in the late 1980s in Europe. Subsequently, vancomycin-resistant enteococci (VRE) have been observed in many countries. The genes encoding resistance are carried on plasmids that can tranfer themselves from cell to cell and on tranponsons that can jump from plamids to the chromosome. Up to now, at least six resistance operon types are characterized, namely VanA, VanB, VanC, VanD, VanE and VanG. The VanA and VanB operons are detected on plasmids or in the chromosome, whereas the rest are found in the chromosome. In addition, Streptomyces, which is non-pathogenic, non-glycopeptide-producing actinomycete, also shows high-level resistance to VCM. In Streptomyces, novel genes (vanK and vanJ) are characterized with no counterparts found in the resistance clusters of pathogenic bacteria. The expression of vancomycin resistance pathway is induced by the VanS-VanR two component system, and D-Ala-D-Lac or D-Ala-D-Ser dipsipeptides are formed in place of D-Ala-D-Ala dipeptide. Thus, VCM cannot bind to pentadepsipeptide[D-Lac] or pentadepsipeptide[D-Ser]. The D-Ala-D-Lac variation shows high levels of resistance to VCM, especially in VanA type, wheras the D-Ala-D-Ser variation shows low levels of resistance. The modified pepidoglycan can interact with cross-linking enzymes (PBPs), thus cell wall is successfully formed.

## Genes
- ETR14_15490: phospho-N-acetylmuramoyl-pentapeptide-transferase [K01000; EC 2.7.8.13]
- alr (ETR14_02605): alanine racemase [K01775; EC 5.1.1.1]
- ETR14_01965: phosphoribosylglycinamide synthetase [K01921; EC 6.3.2.4]
- ETR14_15000: phosphoribosylglycinamide synthetase [K01921; EC 6.3.2.4]
- ETR14_15520: D-alanine--D-alanine ligase [K01921; EC 6.3.2.4]
- murF (ETR14_15485): UDP-N-acetylmuramoyl-tripeptide--D-alanyl-D-alanine ligase [K01929; EC 6.3.2.10]
- murG (ETR14_15505): undecaprenyldiphospho-muramoylpentapeptide beta-N-acetylglucosaminyltransferase [K02563; EC 2.4.1.227]
